7-cyano-7-deazaguanine biosynthesis in Sphingomonas pseudosanguinis

Class: Purine metabolism. Proteins placed by automatic annotation (unreviewed entries).

Member: 7-carboxy-7-deazaguanine synthase (EC 4.3.99.3). Genes: queE (GGR48_003211, A0A7W6ABF2)
  6-carboxy-5,6,7,8-tetrahydropterin + H(+) = 7-carboxy-7-carbaguanine + NH4(+) [RHEA:27974]
Member: 7-cyano-7-deazaguanine synthase (EC 6.3.4.20). Genes: queC (GGR48_003210, A0A7W6ADB6)
  7-carboxy-7-carbaguanine + NH4(+) + 2 ATP = 7-cyano-7-carbaguanine + 2 AMP + 2 diphosphate + 2 H(+) [RHEA:27982]
